Phosphatidylethanolamine biosynthesis in Mycobacterium pseudokansasii

Class: Phospholipid metabolism. Proteins placed by automatic annotation (unreviewed entries).

Sub-pathway: phosphatidylethanolamine from CDP-diacylglycerol
Step 2 of 2: phosphatidylserine decarboxylase (EC 4.1.1.65). Genes: psd_1 (LAUMK142_00615, A0A498QLJ8)
  a 1,2-diacyl-sn-glycero-3-phospho-L-serine + H(+) = a 1,2-diacyl-sn-glycero-3-phosphoethanolamine + CO2 [RHEA:20828]
